Purine nucleoside salvage in Candidatus Chryseopegocella kryptomonas

Class: Purine metabolism. Proteins placed by automatic annotation (unreviewed entries).

Other members. Genes: JGI23_00810 (A0A0P1MW04)
